Galactose metabolism in Hymenobacter taeanensis

Class: Carbohydrate metabolism. Proteins placed by automatic annotation (unreviewed entries).

Member: UDP-glucose--hexose-1-phosphate uridylyltransferase (EC 2.7.7.12). Genes: HMJ29_13945 (A0A6M6BIW9), HMJ29_18390 (A0A6M6BLB8)
  alpha-D-galactose 1-phosphate + UDP-alpha-D-glucose = alpha-D-glucose 1-phosphate + UDP-alpha-D-galactose [RHEA:13989]
Member: UDP-glucose 4-epimerase (EC 5.1.3.2). Genes: galE (HMJ29_08170, A0A6M6BGC5)
  UDP-alpha-D-glucose = UDP-alpha-D-galactose [RHEA:22168]
